Tricarboxylic acid cycle in Pseudodesulfovibrio aespoeensis Aspo-2

Class: Carbohydrate metabolism. Proteins placed by automatic annotation (unreviewed entries).

Sub-pathway: (S)-malate from fumarate
Step 1 of 1: fumarate hydratase (EC 4.2.1.2). Genes: fumC (Daes_0058, E6VTZ5)
  (S)-malate = fumarate + H2O [RHEA:12460]

Sub-pathway: isocitrate from oxaloacetate
Step 1 of 2: citrate synthase (unknown stereospecificity) (EC 2.3.3.16); citrate (Si)-synthase (EC 2.3.3.1). Genes: Daes_1042 (E6VT08)
  oxaloacetate + acetyl-CoA + H2O = citrate + CoA + H(+) [RHEA:16845]
Step 2 of 2: aconitate hydratase (EC 4.2.1.3). Genes: Daes_3038 (E6VZU9)
  citrate = D-threo-isocitrate [RHEA:10336]

Not placed at a step:
Other members. Genes: Daes_1686 (E6VXZ1)
